Succinyl-CoA degradation in Drosophila albomicans

Class: Ketone metabolism. Proteins placed by automatic annotation (unreviewed entries).

Sub-pathway: acetoacetyl-CoA from succinyl-CoA
Step 1 of 1: 3-oxoacid CoA-transferase (EC 2.8.3.5). Genes: LOC117569100 (A0A6P8WVP6)
  a 3-oxo acid + succinyl-CoA = a 3-oxoacyl-CoA + succinate [RHEA:24564]
